Phosphatidylethanolamine biosynthesis in Cerasicoccus arenae

Class: Phospholipid metabolism. Proteins placed by automatic annotation (unreviewed entries).

Other members. Genes: psd (GCM10007047_30500, A0A8J3DEG7)
